# Ribosome biogenesis in eukaryotes - Pseudomonas batumici
KEGG pathway pbam03008
Organism: Pseudomonas batumici (Prokaryotes > Bacteria > other Gammaproteobacteria > Pseudomonas)
Projected from a reference pathway through KEGG orthologs, so not all of it need apply to this organism.
Only part of this genome's gene assignments is listed here.
Class: Genetic Information Processing > Translation

Ribosomes are the cellular factories responsible for making proteins. In eukaryotes, ribosome biogenesis involves the production and correct assembly of four rRNAs and about 80 ribosomal proteins. It requires hundreds of factors not present in the mature particle. In the absence of these proteins, ribosome biogenesis is stalled and cell growth is terminated even under optimal growth conditions. The primary pre-rRNA transcript is assembled into the 90S pre-ribosome, which contains both 40S and 60S assembly factors. Within this complex, the pre-rRNA is cleaved. pre-60S ribosomes are subjected to several sequential processing steps in the nucleoplasm involving numerous assembly intermediates before it is exported to the cytoplasm and matured into the 60S ribosomal subunit. The pre-40S ribosome is matured to the small ribosomal subunit in the cytoplasm by cleavage.

Genes:
rnc (NUH87_12080): ribonuclease III [K03685; EC 3.1.26.3]
NUH87_13490: PA4780 family RIO1-like protein kinase [K07178; EC 2.7.11.1]
orn (NUH87_14715): oligoribonuclease [K13288; EC 3.1.-.-]
